Pathway: Lysine biosynthesis - Lentzea sp. JNUCC 0626
KEGG pathway lent00300
Organism: Lentzea sp. JNUCC 0626 (Prokaryotes > Bacteria > Actinomycetota > Lentzea)
The steps and any description are KEGG's general ones. This genome's genes are matched to them by orthology.
Only part of this genome's gene assignments is listed here.
Class: Metabolism > Amino acid metabolism

Reactions
- (2S,4S)-4-Hydroxy-2,3,4,5-tetrahydrodipicolinate => 2,3,4,5-Tetrahydrodipicolinate. 2,3,4,5-Tetrahydrodipicolinate + NAD+ + H2O <=> (2S,4S)-4-Hydroxy-2,3,4,5-tetrahydrodipicolinate + NADH + H+ (R04198, EC 1.17.1.8). Catalysed by 4-hydroxy-tetrahydrodipicolinate reductase: dapB (JNUCC0626_42680).
- (2S,4S)-4-Hydroxy-2,3,4,5-tetrahydrodipicolinate => 2,3,4,5-Tetrahydrodipicolinate. 2,3,4,5-Tetrahydrodipicolinate + NADP+ + H2O <=> (2S,4S)-4-Hydroxy-2,3,4,5-tetrahydrodipicolinate + NADPH + H+ (R04199, EC 1.17.1.8). Catalysed by 4-hydroxy-tetrahydrodipicolinate reductase: dapB.
- 2,3,4,5-Tetrahydrodipicolinate => N-Succinyl-2-L-amino-6-oxoheptanedioate. Succinyl-CoA + 2,3,4,5-Tetrahydrodipicolinate + H2O <=> CoA + N-Succinyl-2-L-amino-6-oxoheptanedioate (R04365, EC 2.3.1.117). Catalysed by 2,3,4,5-tetrahydropyridine-2,6-dicarboxylate N-succinyltransferase: dapD (JNUCC0626_28485).
